Organism: Rathayibacter tritici. Proteins placed by automatic annotation (unreviewed entries).

Sub-pathway: AMP from ADP
Step 1 of 1: adenylate kinase (EC 2.7.4.3). Genes: adk (A6122_0596, A0A160KQU2), adk (A6122_1225, A0A169BY39)
  AMP + ATP = 2 ADP [RHEA:12973]

Sub-pathway: AMP from adenine
Step 1 of 1: adenine phosphoribosyltransferase (EC 2.4.2.7). Genes: apt (A6122_0821, A0A160KRN3)
  AMP + diphosphate = 5-phospho-alpha-D-ribose 1-diphosphate + adenine [RHEA:16609]

Pathway: AMP biosynthesis via salvage pathway (purine metabolism) in Rathayibacter tritici.
